Organism: Photobacterium aphoticum. Proteins placed by automatic annotation (unreviewed entries).

Sub-pathway: phosphatidylethanolamine from CDP-diacylglycerol
Step 2 of 2: phosphatidylserine decarboxylase (EC 4.1.1.65). Genes: psd (ABT58_11420, A0A0J1GMC3)
  a 1,2-diacyl-sn-glycero-3-phospho-L-serine + H(+) = a 1,2-diacyl-sn-glycero-3-phosphoethanolamine + CO2 [RHEA:20828]

Pathway: phosphatidylethanolamine biosynthesis (phospholipid metabolism) in Photobacterium aphoticum.
